Peptidoglycan biosynthesis in Ruegeria marina

Class: Cell wall biogenesis. Proteins placed by automatic annotation (unreviewed entries).

Member: D-alanine--D-alanine ligase (EC 6.3.2.4). Genes: ddl (SAMN04488239_105288, A0A1G6SIR1)
  2 D-alanine + ATP = D-alanyl-D-alanine + ADP + phosphate + H(+) [RHEA:11224]
Member: UDP-N-acetylmuramate dehydrogenase (EC 1.3.1.98). Genes: murB (SAMN04488239_105287, A0A1G6SI05)
  UDP-N-acetyl-alpha-D-muramate + NADP(+) = UDP-N-acetyl-3-O-(1-carboxyvinyl)-alpha-D-glucosamine + NADPH + H(+) [RHEA:12248]
Member: glutamate racemase (EC 5.1.1.3). Genes: murI (SAMN04488239_110114, A0A1G6XLG5)
  L-glutamate = D-glutamate [RHEA:12813]
Member: UDP-N-acetylmuramoyl-L-alanine--D-glutamate ligase (EC 6.3.2.9). Genes: murD (SAMN04488239_10231, A0A1G6KRQ1)
  UDP-N-acetyl-alpha-D-muramoyl-L-alanine + D-glutamate + ATP = UDP-N-acetyl-alpha-D-muramoyl-L-alanyl-D-glutamate + ADP + phosphate + H(+) [RHEA:16429]
Member: UDP-N-acetylglucosamine 1-carboxyvinyltransferase (EC 2.5.1.7). Genes: murA (SAMN04488239_113108, A0A1G6ZWW9)
  phosphoenolpyruvate + UDP-N-acetyl-alpha-D-glucosamine = UDP-N-acetyl-3-O-(1-carboxyvinyl)-alpha-D-glucosamine + phosphate [RHEA:18681]
Member: UDP-N-acetylmuramate--L-alanine ligase (EC 6.3.2.8). Genes: murC (SAMN04488239_105282, A0A1G6SI28)
  UDP-N-acetyl-alpha-D-muramate + L-alanine + ATP = UDP-N-acetyl-alpha-D-muramoyl-L-alanine + ADP + phosphate + H(+) [RHEA:23372]
Member: UDP-N-acetylmuramoyl-L-alanyl-D-glutamate--2,6-diaminopimelate ligase (EC 6.3.2.13). Genes: murE (SAMN04488239_10235, A0A1G6KRV6)
  UDP-N-acetyl-alpha-D-muramoyl-L-alanyl-D-glutamate + meso-2,6-diaminopimelate + ATP = UDP-N-acetyl-alpha-D-muramoyl-L-alanyl-gamma-D-glutamyl-meso-2,6-diaminopimelate + ADP + phosphate + H(+) [RHEA:23676]
Member: peptidoglycan glycosyltransferase (EC 2.4.99.28). Genes: mrdB (SAMN04488239_102372, A0A1G6M0R6), SAMN04488239_10455 (A0A1G6QAZ1), SAMN04488239_109189 (A0A1G6WX32), SAMN04488239_11499 (A0A1G7AEX0), mtgA (SAMN04488239_11758, A0A1G7C0S7)
  [GlcNAc-(1->4)-Mur2Ac(oyl-L-Ala-gamma-D-Glu-L-Lys-D-Ala-D-Ala)](n)-di-trans,octa-cis-undecaprenyl diphosphate + beta-D-GlcNAc-(1->4)-Mur2Ac(oyl-L-Ala-gamma-D-Glu-L-Lys-D-Ala-D-Ala)-di-trans,octa-cis-undecaprenyl diphosphate = [GlcNAc-(1->4)-Mur2Ac(oyl-L-Ala-gamma-D-Glu-L-Lys-D-Ala-D-Ala)](n+1)-di-trans,octa-cis-undecaprenyl diphosphate + di-trans,octa-cis-undecaprenyl diphosphate + H(+) [RHEA:23708]
Member: UDP-N-acetylmuramoyl-tripeptide--D-alanyl-D-alanine ligase (EC 6.3.2.10). Genes: murF (SAMN04488239_10234, A0A1G6KS45)
  D-alanyl-D-alanine + UDP-N-acetyl-alpha-D-muramoyl-L-alanyl-gamma-D-glutamyl-meso-2,6-diaminopimelate + ATP = UDP-N-acetyl-alpha-D-muramoyl-L-alanyl-gamma-D-glutamyl-meso-2,6-diaminopimeloyl-D-alanyl-D-alanine + ADP + phosphate + H(+) [RHEA:28374]
Member: phospho-N-acetylmuramoyl-pentapeptide-transferase (EC 2.7.8.13). Genes: mraY (SAMN04488239_10233, A0A1G6KRY9)
  UDP-N-acetyl-alpha-D-muramoyl-L-alanyl-gamma-D-glutamyl-meso-2,6-diaminopimeloyl-D-alanyl-D-alanine + di-trans,octa-cis-undecaprenyl phosphate = di-trans,octa-cis-undecaprenyl diphospho-N-acetyl-alpha-D-muramoyl-L-alanyl-D-glutamyl-meso-2,6-diaminopimeloyl-D-alanyl-D-alanine + UMP [RHEA:28386]
Member: undecaprenyldiphospho-muramoylpentapeptide beta-N-acetylglucosaminyltransferase (EC 2.4.1.227). Genes: murG (SAMN04488239_105281, A0A1G6SHJ4)
  di-trans,octa-cis-undecaprenyl diphospho-N-acetyl-alpha-D-muramoyl-L-alanyl-D-glutamyl-meso-2,6-diaminopimeloyl-D-alanyl-D-alanine + UDP-N-acetyl-alpha-D-glucosamine = di-trans,octa-cis-undecaprenyl diphospho-[N-acetyl-alpha-D-glucosaminyl-(1->4)]-N-acetyl-alpha-D-muramoyl-L-alanyl-D-glutamyl-meso-2,6-diaminopimeloyl-D-alanyl-D-alanine + UDP + H(+) [RHEA:31227]
Other members. Genes: SAMN04488239_101125 (A0A1G6IIR3), SAMN04488239_102349 (A0A1G6LX74), murJ (SAMN04488239_102392, A0A1G6M3P7), SAMN04488239_103239 (A0A1G6NX12), SAMN04488239_10812 (A0A1G6VBL4), SAMN04488239_10991 (A0A1G6WJ19), SAMN04488239_109136 (A0A1G6WPK9), SAMN04488239_11095 (A0A1G6XK27), SAMN04488239_12333 (A0A1G7E1E6)
